Organism: Vaccinium macrocarpon
Source: MapMan bin assignment (PLAZA 5.0)

Genes assigned to this bin (5):
vmacro16171, vmacro16170, vmacro17618, vmacro16172, vmacro16173

MapMan bin: RNA processing > messenger ribonucleoparticle (mRNP) export > mRNP remodeling > LOS4 helicase-regulatory factor (GLE1)
Identifier: 16.10.3.2
Parent bin: RNA processing > messenger ribonucleoparticle (mRNP) export > mRNP remodeling
